# DNA damage response > DNA repair mechanisms > nucleotide excision repair (NER) > multifunctional TFIIh complex > TFB1 subunit

Organism: Galdieria sulphuraria
Source: MapMan bin assignment (Mercator4 X4, Ensembl Plants 39)

Genes assigned to this bin (1):
- Gasu_43640 (transcription initiation factor TFIIH subunit H1)

Identifier: 14.5.3.3.4
Parent bin: DNA damage response > DNA repair mechanisms > nucleotide excision repair (NER) > multifunctional TFIIh complex
